CTP biosynthesis via de novo pathway in Ammonifex degensii KC4

Class: Pyrimidine metabolism. Proteins placed by automatic annotation (unreviewed entries).

Sub-pathway: UDP from UMP (UMPK route)
Step 1 of 1: UMP kinase (EC 2.7.4.22). Genes: pyrH (Adeg_0580, C9RBV1)
  UMP + ATP = UDP + ADP [RHEA:24400]

Sub-pathway: CTP from UDP
Step 2 of 2: CTP synthase (glutamine hydrolyzing) (EC 6.3.4.2). Genes: pyrG (Adeg_0051, C9RAB8)
  UTP + L-glutamine + ATP + H2O = CTP + L-glutamate + ADP + phosphate + 2 H(+) [RHEA:26426]
  L-glutamine + H2O = L-glutamate + NH4(+) [RHEA:15889]
  UTP + NH4(+) + ATP = CTP + ADP + phosphate + 2 H(+) [RHEA:16597]
